131111.13 (emmamglass/Bacterial_Pathogens_GENRE_Database), a genome-scale metabolic model of Schaalia turicensis: subsystems with one or two reactions
The model file names no subsystems; reactions are grouped by the subsystem or pathway that their identifiers have in BiGG, VMH, KEGG or MetaCyc, so a group may be only a fragment of its pathway.
The model names genes by KEGG entries, such as ahw:NCTC11636_01201. These are probably homologs, not this organism's own genes.

1. Phosphoenolpyruvate:glycerone phosphotransferase, EC 2.7.1.121
   Phosphoenolpyruvate + Glycerone -> Pyruvate + Glycerone-phosphate  (cytosol)
   Genes: ahw:NCTC11636_01201 or soo:FBF35_06175 or sace:GIY23_17985 or ahw:NCTC11636_01200 or soo:FBF35_06170 or smx:SM11_pD1305 or thac:CSC3H3_24095 or soo:FBF35_06180
Subsystem: glycerol degradation V

1. vanillin:NAD oxidoreductase, EC 1.2.1.67
   Vanillin + H2O + NAD <-> Vanillate + NADH + 2 H+  (cytosol)
   Genes: phr:C6569_00880 or pstg:E8M01_18255
2. Acylamide aminohydrolase, EC 3.5.1.4
   Benzamide + H2O -> NH3 + Benzoate  (cytosol)
   Genes: vei:Veis_0353 or lagg:B0E33_10030
Subsystem: Aminobenzoate degradation

1. GDPmannose:dolichyl-phosphate O-beta-D-mannosyltransferase, EC 2.4.1.83
   GDP-mannose + Dolichyl phosphate + H+ <-> Dolichyl phosphate D-mannose + GDP  (cytosol)
   Genes: mich:FJK98_17870 or cwa:CwatDRAFT_1335 or mba:Mbar_A1132 or hals:D7D81_14135
Subsystem: N-Glycan biosynthesis

1. S-Methyl-5'-Thioadenosine Amidohydrolase, EC 3.5.4.31
   5-Methylthioadenosine + H2O + H+ <-> 5'-Deoxy-5'-methylthioinosine + NH3  (cytosol)
   Genes: gba:J421_2593
Subsystem: S-methyl-5'-thioadenosine degradation III

1. ALAR, EC 5.1.1.1
   L-Alanine <-> D-Alanine  (cytosol)
   Genes: krh:KRH_06630 or rrs:RoseRS_2559 or soo:FBF35_08515
2. ALAALAr, EC 6.3.2.4
   2 D-Alanine + ATP -> Ala-Ala + ADP + Phosphate + H+  (cytosol)
   Genes: amy:ADJ76_07750 or soo:FBF35_03835
Subsystem: D-Alanine metabolism

1. alkanesulfonate, reduced-FMN:oxygen oxidoreductase, EC 1.14.14.5
   Alkanesulfonate + FMNH2 + O2 <-> FMN + Sulfite + RCHO + H2O  (cytosol)
   Genes: pam:PANA_1376
2. thiosulfate:cyanide sulfurtranserase, EC 2.8.1.1
   HCN + H2S2O3 <-> Thiocyanate + H+ + Sulfite  (cytosol)
   Genes: fbt:D770_25965
Subsystem: Sulfur metabolism

1. 7,8-Diaminononanoate:carbon-dioxide cyclo-ligase, EC 6.3.3.3
   7-8-Diaminononanoate + ATP + CO2 -> Dethiobiotin + ADP + Phosphate + 3 H+  (cytosol)
   Genes: sgl:SG1466
Subsystem: Biotin metabolism

1. Acetate Kinase (Ec:2.7.2.1), EC 2.7.2.15
   ATP + Acetate <-> Acetylphosphate + ADP  (cytosol)
   Genes: soo:FBF35_08300
2. Acetyl-Coa:Phosphate Acetyltransferase, EC 2.3.1.8
   Phosphate + Acetyl-CoA <-> CoA + Acetylphosphate  (cytosol)
   Genes: amy:ADJ76_00800
Subsystem: Taurine and hypotaurine metabolism

1. L-Gulono-1,4-lactone lactonohydrolase, EC 3.1.1.17, 3.1.1.25
   L-Gulonolactone + H2O <-> Gulonate + H+  (cytosol)
   Genes: cug:C1N91_01105
Subsystem: Ascorbate and aldarate metabolism

1. epsilon-Caprolactone lactonohydrolase, EC 3.1.1.-, 3.1.1.17
   2-Oxepanone + H2O -> 6-Hydroxyhexanoate + H+  (cytosol)
   Genes: cug:C1N91_01105
Subsystem: Caprolactam degradation

1. 2-Oxoglutarate dehydrogenase complex, EC 1.2.1.M9, 1.2.4.2, 1.8.1.4
   2-Oxoglutarate + NAD + CoA <-> Succinyl-CoA + NADH + CO2  (cytosol)
   Genes: soo:FBF35_05060 or soo:FBF35_02260 or soo:FBF35_05065 or soo:FBF35_03310
Subsystem: superpathway of cytosolic glycolysis (plants), pyruvate dehydrogenase and TCA cycle

1. 4-amino-5-aminomethyl-2-methylpyrimidine aminohydrolase, EC 3.5.99.2
   NH3 + Toxopyrimidine -> (4-amino-2-methylpyrimidin-5-yl)methanaminium + H2O + H+  (cytosol)
   Genes: paus:NCTC13651_02140
Subsystem: base-degraded thiamine salvage

1. Pyruvate Dehydrogenase, EC 1.2.1.-, 1.2.1.M10, 1.2.4.1
   NAD + CoA + Pyruvate <-> Acetyl-CoA + NADH + CO2  (cytosol)
   Genes: soo:FBF35_04795 or soo:FBF35_02255 or soo:FBF35_02260 or soo:FBF35_05065
Subsystem: pyruvate fermentation to acetate and lactate I

1. Adenylyl-Molybdopterin:Molybdate Molybdate Transferase (Amp-Forming), EC 2.10.1.1
   Molybdate + 5'-O-{[({[(5aR,8R,9aR)-2-amino-4-oxo-6-sulfanyl-7-sulfido-3,5,5a,8,9a,10-hexahydro-4H-pyrano[3,2-g]pteridin-8-yl]methoxy}phosphinato)oxy]phosphinato}adenosine + H+ <-> Mo-molybdopterin + H2O + AMP  (cytosol)
   Genes: aai:AARI_04680 or soo:FBF35_08860 or iva:Isova_2221 or ttp:E6P07_05175
Subsystem: molybdenum cofactor biosynthesis

1. Trichloroethanol:NAD+ oxidoreductase, EC 1.1.1.1
   Chloral hydrate + NADH + H+ <-> Trichloroethanol + H2O + NAD  (cytosol)
   Genes: mdx:BTO20_12475
2. 1,2-Dihydronaphthalene-1,2-diol dehydrogenase, EC 1.3.1.20
   1,2-Dihydronaphthalene-1,2-diol + NADP -> 1,2-Naphthalenediol + NADPH + H+  (cytosol)
   Genes: ppy:PPE_00921
Subsystem: Metabolism of xenobiotics by cytochrome P450

1. Alcohol:Nad+ Oxidoreductase, EC 1.1.1.1
   (2-Naphthyl)methanol + NAD <-> 2-Naphthaldehyde + NADH + H+  (cytosol)
   Genes: mdx:BTO20_12475
2. 1-Hydroxymethylnaphthalene:Nad+ Oxidoreductase, EC 1.1.1.1
   1-Naphthalenemethanol + NAD <-> 1-Naphthaldehyde + NADH + H+  (cytosol)
   Genes: mdx:BTO20_12475
Subsystem: Naphthalene degradation

1. Retinol Dehydrogenase, EC 1.1.1.1, 1.1.1.105
   Retinol + NAD <-> Retinal + NADH + H+  (cytosol)
   Genes: mdx:BTO20_12475
Subsystem: Retinol metabolism

1. Udp-2,3-Bis(3-Hydroxytetradecanoyl)Glucosamine:2,3-Bis-(3-Hydroxytetradecanoyl)-Alpha-D-Glucosaminyl-1-Phosphate 2,3-Bis(3-Hydroxytetradecanoyl)-Glucosaminyltransferase, EC 2.4.1.182
   UDP-2,3-bis(3-hydroxytetradecanoyl)glucosamine + Lipid X <-> Lipid A disaccharide + UDP  (cytosol)
   Genes: bacc:BRDCF_p905
2. CTP:3-deoxy-D-manno-octulosonate cytidylyltransferase, EC 2.7.7.38
   KDO + CTP -> CMP-KDO + PPi + H+  (cytosol)
   Genes: lyj:FKV23_08795
Subsystem: Lipopolysaccharide biosynthesis

1. S-Adenosyl-L-Methionine:Caffeoyl-Coa 3-O-Methyltransferase, EC 2.1.1.104
   5-Hydroxyferuloyl-CoA + S-Adenosyl-L-methionine <-> Sinapoyl-CoA + S-Adenosyl-homocysteine + H+  (cytosol)
   Genes: mhd:Marky_1547
2. Beta-D-Glucosyl-2-Coumarinate Glucohydrolase, EC 3.2.1.21
   beta-D-Glucosyl-2-coumarinate + H2O <-> 2-Coumarinate + beta-D-Glucose  (cytosol)
   Genes: lxy:O159_27230 or noa:BKM31_32915
Subsystem: Phenylpropanoid biosynthesis

1. D-Ribose Pyranase, EC 5.-.-.-, 5.4.99.-, 5.4.99.62
   Ribose <-> beta-D-Ribofuranose  (cytosol)
   Genes: spri:SPRI_1218
Subsystem: ribose phosphorylation

1. Transketolase, Putative, EC 2.2.1.1
   D-fructose-6-phosphate + Glyceraldehyde3-phosphate <-> D-Erythrose4-phosphate + D-Xylulose5-phosphate  (cytosol)
   Genes: soo:FBF35_05465
2. Sedoheptulose 1,7-Bisphosphate D-Glyceraldehyde-3-Phosphate-Lyase, EC 4.1.2.-, 4.1.2.13
   Glycerone-phosphate + D-Erythrose4-phosphate <-> Sedoheptulose 1,7-bisphosphate  (cytosol)
   Genes: actt:DDD63_10415
Subsystem: Carbon fixation in photosynthetic organisms

1. (R,R)-Butane-2,3-diol:NAD+ oxidoreductase, EC 1.1.1.4
   BDOH + NAD <-> ACTN + NADH + H+  (cytosol)
   Genes: magq:MGMAQ_3692
2. (R)-Acetoin:NAD+ oxidoreductase, EC 1.1.1.303
   (-)-acetoin + NAD <-> DTYL + NADH + H+  (cytosol)
   Genes: magq:MGMAQ_3692
Subsystem: Butanoate metabolism

1. Udp-N-Acetyl-D-Glucosamine:Undecaprenyl-Phosphate N-Acetyl-D-Glucosamine Phosphotransferase, EC 2.7.8.33
   UDP-N-acetylglucosamine + Undecaprenylphosphate <-> Undecaprenyl diphospho N-acetyl-glucosamine + UMP  (cytosol)
   Genes: soo:FBF35_04140 or gur:Gura_3046
Subsystem: enterobacterial common antigen biosynthesis

1. 3-Ketolactose Hydrolase, EC 3.2.1.23
   3-Ketolactose + H2O <-> 3-Keto-beta-D-galactose + beta-D-Glucose  (cytosol)
   Genes: alus:STSP2_02529
Subsystem: lactose degradation II

1. 4-Carboxymuconolactone carboxy-lyase, EC 4.1.1.44
   4-Carboxymuconolactone + H+ -> 3-oxoadipate-enol-lactone + CO2  (cytosol)
   Genes: hyf:DTO96_101387
Subsystem: Benzoate degradation

1. Atp:3'-Dephospho-Coa 5-Triphosphoribosyltransferase, EC 2.4.2.52, 2.7.8.25
   Dephospho-CoA + ATP <-> 2'-(5''-triphosphoribosyl)-3'-dephospho-CoA + Adenine  (cytosol)
   Genes: auh:AWM75_07060
Subsystem: citrate lyase activation

1. rxn07573, EC 1.1.1.-
   3-Oxostearoyl-CoA + NADPH + H+ <-> 3-Hydroxystearoyl-CoA + NADP  (cytosol)
   Genes: dwd:DSCW_59070 or lfa:LFA_3654 or bay:RBAM_018710
Subsystem: Biosynthesis of unsaturated fatty acids

1. (R)-Prunasin beta-D-glucohydrolase, EC 3.2.1.118
   H2O + (R)-Prunasin <-> Mandelonitrile + ALPHA-D-GLUCOSE  (cytosol)
   Genes: lxy:O159_27230 or noa:BKM31_32915
2. amygdalin beta-glucosidase, EC 3.2.1.117
   (R)-Prunasin + ALPHA-D-GLUCOSE <-> (R)-Amygdalin + H2O  (cytosol)
   Genes: lxy:O159_27230 or noa:BKM31_32915
Subsystem: Cyanoamino acid metabolism

1. Atech2, EC 4.2.1.119, 4.2.1.17, 4.2.1.55
   3-Hydroxybutanoyl-CoA <-> H2O + Crotonyl-CoA  (cytosol)
   Genes: dex:HWD60_13890
Subsystem: unsaturated, even numbered fatty acid beta-oxidation

1. Acrylamidase, EC 3.5.1.4
   Acrylamide + H2O -> Acrylate + NH3  (cytosol)
   Genes: vei:Veis_0353 or lagg:B0E33_10030
Subsystem: Styrene degradation

1. Indole Acetamide Hydrolase, EC 3.5.1.4
   Indole-3-acetamide + H2O -> Indoleacetate + NH3  (cytosol)
   Genes: vei:Veis_0353 or lagg:B0E33_10030
2. 2-Oxoadipate Dehydrogenase Complex, EC 1.2.4.2, 1.8.1.4, 2.3.1.61
   NAD + CoA + 2-Oxoadipate <-> NADH + CO2 + Glutaryl-CoA  (cytosol)
   Genes: soo:FBF35_03310
Subsystem: Tryptophan metabolism

1. Cephalosporin-C acetylhdrolase, EC 3.1.1.41
   Cephalosporin C + H2O <-> Deacetylcephalosporin C + Acetate + H+  (cytosol)
   Genes: actz:CWT12_10765
2. Penicillin hydrolase, EC 3.5.2.6
   Penam + H2O <-> Penicilloic acid + H+  (cytosol)
   Genes: rca:Rcas_0624
Subsystem: Penicillin and cephalosporin biosynthesis

1. rxn07824, EC 1.12.99.6, 1.2.7.1, 1.2.99.2
   2,4-Diamino-6-nitrotoluene <-> 2,4-Diamino-6-hydroxylaminotoluene  (cytosol)
   Genes: air:NCTC12972_00898 or air:NCTC12972_00900 or air:NCTC12972_00899
Subsystem: Nitrotoluene degradation

1. R09197
   4-Dedimethyl-6-dehydro-anhydrotetracycline -> 4-Dedimethylamino-4-oxo-anhydrotetracycline  (cytosol)
   Genes: ag:AAZ78340
Subsystem: Tetracycline biosynthesis

1. Itaconate--CoA ligase (ADP-forming), EC 6.2.1.5
   Itaconate + ATP + CoA <-> Itaconyl-CoA + ADP + Phosphate  (cytosol)
   Genes: soo:FBF35_02415 or soo:FBF35_02420
Subsystem: C5-Branched dibasic acid metabolism

1. Estrone 3-sulfate sulfohydrolase, EC 3.1.6.1, 3.1.6.2
   Estrone 3-sulfate + H2O -> Estrone + Sulfate + H+  (cytosol)
   Genes: vir:X953_15095
Subsystem: Steroid hormone biosynthesis

1. FMN reductase, EC 1.5.1.-, 1.5.1.29, 1.5.1.38
   NADPH + FMN + H+ <-> NADP + FMNH2  (cytosol)
   Genes: amy:ADJ76_07415
Subsystem: Butirosin and neomycin biosynthesis

1. R09357
   Landomycin H -> 8-D-Olivosyl-landomycin  (cytosol)
   Genes: ag:AAR16419
Subsystem: Biosynthesis of type II polyketide products

1. long-chain-primary-alcohol:NADP+ oxidoreductase (CoA-acylating), EC 1.2.1.-
   Long-chain acyl-CoA + 2 NADPH + 2 H+ <-> 2 NADP + CoA + 1-Alcohol  (cytosol)
   Genes: fri:FraEuI1c_3659
Subsystem: Cutin, suberine and wax biosynthesis

1. D-Arabinose-5-Phosphate Aldose-Ketose-Isomerase, EC 5.3.1.13
   D-Ribulose5-phosphate <-> D-Arabinose5-phosphate  (cytosol)
   Genes: tdf:H9L22_14180
Subsystem: superpathway of (Kdo)2-lipid A biosynthesis

1. O3-Acetyl-L-serine acetate-lyase (adding hydrogen sulfide), EC 2.5.1.47
   O-Acetyl-L-serine + Selenide <-> Acetate + Selenocysteine  (cytosol)
   Genes: soo:FBF35_04350
Subsystem: superpathway of seleno-compound metabolism

1. 5-fluoromuconolactone lactonohydrolase, EC 3.1.1.45
   5-Fluoromuconolactone + H2O <-> F- + 2 H+ + Maleylacetate  (cytosol)
   Genes: bra:BRADO2952
2. 4-fluoromuconolactone lactonohydrolase, EC 3.1.1.45
   4-Fluoromuconolactone + H2O <-> 2 H+ + F- + Maleylacetate  (cytosol)
   Genes: bra:BRADO2952
Subsystem: Fluorobenzoate degradation

1. Dienelactone Hydrolase, EC 3.1.1.45
   2-Chloro-5-methyl-cis-dienelactone + H2O <-> 2-Chloro-5-methylmaleylacetate + H+  (cytosol)
   Genes: bra:BRADO2952
2. Dienelactone Hydrolase, EC 3.1.1.45
   3-Chloro-2-methylmaleylacetate + H+ -> 3-Chloro-2-methyldienelactone + H2O  (cytosol)
   Genes: bra:BRADO2952
Subsystem: Toluene degradation

1. acetyl-CoA:dTDP-3-amino-3,6-dideoxy-alpha-D-galactopyranose 3-N-acetyltransferase, EC 2.3.1.197
   dTDP-3-amino-3,6-dideoxy-alpha-D-galactopyranose + Acetyl-CoA -> dTDP-3-N-acetyl-alpha-D-fucosamine + CoA + H+  (cytosol)
   Genes: ag:AAS55721
Subsystem: dTDP-3-acetamido-alpha-D-fucose biosynthesis

1. delta2-isopentenyl-diphosphate:tRNA isopentenyltransferase, EC 2.5.1.75
   tRNA + DMAPP <-> tRNA containing 6-isopentenyladenosine + PPi  (cytosol)
   Genes: soo:FBF35_06670
Subsystem: Zeatin biosynthesis

1. rxn46480_c, EC 2.1.2.11
   H2O + 3-Methyl-2-oxobutanoate + 5,10-Methylenetetrahydromethanopterin <-> 2-Dehydropantoate + H4MPT  (cytosol)
Subsystem: phosphopantothenate biosynthesis III (archaebacteria)

1. L-Citrulline N5-carbamoyldihydrolase, EC 3.5.1.20
   H2O + 2 H+ + Citrulline <-> CO2 + NH3 + Ornithine  (cytosol)
Subsystem: L-proline biosynthesis II (from arginine)

1. Acyl-Coa:Malonyl-Coa C-Acyltransferase (Decarboxylating, Oxoacyl- And Enoyl-Reducing, Thioester-Hydrolysing), EC 2.3.1.161
   8 Malonyl-CoA + 11 NADPH + S-Adenosyl-L-methionine + Acetyl-CoA + 18 H+ -> Dihydromonacolin L + 6 H2O + 11 NADP + 9 CoA + 8 CO2 + S-Adenosyl-homocysteine  (cytosol)
Subsystem: lovastatin biosynthesis

1. rxn46162_c, EC 2.6.1.99
   Pyruvate + L-Tryptophan -> L-Alanine  (cytosol)
Subsystem: indolmycin biosynthesis

1. rxn44229_c
   (salicyl)adenylate + 6 NADPH + 3 S-Adenosyl-L-methionine + 3 H+ + Malonyl-CoA + 3 L-Cysteine <-> Yersiniabactin + 8 H2O + 6 NADP + CoA + AMP  (cytosol)
2. yersiniabactin synthase
   (salicyl)adenylate + NADPH + 3 S-Adenosyl-L-methionine + 8 H+ + Malonyl-CoA + 3 L-Cysteine -> Yersiniabactin + 8 H2O + NADP + CoA + AMP + 3 S-Adenosyl-homocysteine  (cytosol)
Subsystem: yersiniabactin biosynthesis

1. RXN-9458.ce
   2 Fe2+ [extracellular] <-> 2 Fe2+ [cytosol]
Subsystem: iron reduction and absorption

1. Reduced Flavodoxin:Dinitrogen Oxidoreductase (Atp-Hydrolysing), EC 1.19.6.1
   H2O + ATP + 7 H+ + N2 + 6 Reduced-flavodoxins <-> ADP + Phosphate + 2 NH3 + 6 Oxidized-flavodoxins  (cytosol)
Subsystem: nitrogen fixation II (flavodoxin)